# Multi-process regulation > pyrophosphate homeostasis > cytosolic pyrophosphatase

Organism: Oropetium thomaeum
Source: MapMan bin assignment (PLAZA 5.0)

Genes assigned to this bin (6):
Ot_Chr1_g24892, Ot_Chr3_g12899, Ot_Chr1_g20966, Ot_Chr1_g19312, Ot_Chr5_g15328, Ot_Chr5_g04985

Identifier: 27.6.1
Parent bin: Multi-process regulation > pyrophosphate homeostasis
